Chloroalkane and chloroalkene degradation in unclassified Lachnospiraceae (metagenomic species pangenome msp_1407)
Subsystem of Gut microbiome atlas model msp_1407, a genome-scale metabolic model of unclassified Lachnospiraceae (metagenomic species pangenome msp_1407). It holds 5 reactions.
The model file names no subsystems; reactions are grouped by the subsystem or pathway that their identifiers have in BiGG, VMH, KEGG or MetaCyc, so a group may be only a fragment of its pathway.

1. Chloroacetaldehyde:NAD+ oxidoreductase (rxn03598), EC 1.2.1.3
   H2O + NAD + 2-Chloroethanal => NADH + 2 H+ + Chloroacetic acid  (cytosol)

2. trans-3-Chloro-2-propene-1-ol:NAD+ oxidoreductase (rxn14054), EC 1.1.1.1
   NAD + trans-3-Chloro-2-propene-1-ol <=> NADH + H+ + 3-Chloroallyl aldehyde  (cytosol)

3. rxn03552, EC 1.2.1.3
   H2O + 3-Chloroallyl aldehyde => 3 H+ + trans-3-Chloroacrylic acid  (cytosol)

4. cis-3-Chloro-2-propene-1-ol:NAD+ oxidoreductase (rxn14089), EC 1.1.1.1
   NAD + cis-3-Chloro-2-propene-1-ol <=> NADH + H+ + cis-3-Chloroallyl aldehyde  (cytosol)

5. rxn06890, EC 1.2.1.3
   H2O + cis-3-Chloroallyl aldehyde => 3 H+ + cis-3-Chloroacrylic acid  (cytosol)